Organism: Schrenkiella parvula
Source: MapMan bin assignment (PLAZA 5.0)

Genes assigned to this bin (10):
Sp5g09850, Sp4g18180, Sp1g36680, SpUn0331_0010, Sp5g12280, Sp2g27720, Sp3g17440, Sp3g16770, Sp3g10070, Sp3g01870

MapMan bin: Protein homeostasis > ubiquitin-proteasome system > ubiquitin-fold protein conjugation > ubiquitin conjugation (ubiquitylation) > ubiquitin-ligase E3 activities > U-Box E3 ligase activities > group-III ligase
Identifier: 19.2.2.1.4.2.2
Parent bin: Protein homeostasis > ubiquitin-proteasome system > ubiquitin-fold protein conjugation > ubiquitin conjugation (ubiquitylation) > ubiquitin-ligase E3 activities > U-Box E3 ligase activities
